KBase model GCF_000017165.1: Transport
Organism: Methanococcus vannielii SB
22 reactions and 18 genes.
The model file names no subsystems; reactions are grouped by the subsystem or pathway that their identifiers have in BiGG, VMH, KEGG or MetaCyc, so a group may be only a fragment of its pathway.

- H2O [cytosol] + ATP [cytosol] + Pb [cytosol] → ADP [cytosol] + Phosphate [cytosol] + H+ [cytosol] + Pb [extracellular space]. Lead (Pb+2) ABC transporter, encoded by MEVAN_RS06370 and MEVAN_RS02475.
- 0.5 O2 [cytosol] + 2.5 H+ [cytosol] + Ubiquinol-8 [cytosol] → H2O [cytosol] + 2.5 H+ [extracellular space] + Ubiquinone-8 [cytosol]. cytochrome oxidase bo3 (ubiquinol-8: 2.5 protons), encoded by MEVAN_RS08625.
- H2O [cytosol] + ATP [cytosol] + Butyro-betaine [extracellular space] → ADP [cytosol] + Phosphate [cytosol] + H+ [cytosol] + Butyro-betaine [cytosol]. Butyro-betaine ABC transport, encoded by MEVAN_RS00285 and MEVAN_RS00280 and MEVAN_RS00275.
- H2O [cytosol] + ATP [cytosol] + Vitamin B12r [extracellular space] → ADP [cytosol] + Phosphate [cytosol] + H+ [cytosol] + Vitamin B12r [cytosol]. ATP phosphohydrolase (vitamin B12-importing) (EC 3.6.3.33), encoded by MEVAN_RS00660 and MEVAN_RS00675 and MEVAN_RS00670 and MEVAN_RS00665.
- Arsenate [cytosol] → Arsenate [extracellular space]. Arsenate transporter, encoded by MEVAN_RS07555.
- H+ [cytosol] + Na+ [extracellular space] ⇌ H+ [extracellular space] + Na+ [cytosol]. Proton sodium antiport, encoded by (MEVAN_RS07785 and MEVAN_RS08135) or (MEVAN_RS07785 and MEVAN_RS08135).
- Co2+ [cytosol] ⇌ Co2+ [extracellular space]. cobalt transport in/out via permease (no H+), encoded by corA [MEVAN_RS08155].
- H2O [cytosol] + ATP [cytosol] + ARSENOBETAINE [extracellular space] → ADP [cytosol] + Phosphate [cytosol] + H+ [cytosol] + ARSENOBETAINE [cytosol]. arsenobetaine transport in via ABC system, encoded by MEVAN_RS00280 and MEVAN_RS00285 and MEVAN_RS00275.
- H2O [cytosol] + ATP [cytosol] + Nitrate [extracellular space] → ADP [cytosol] + Phosphate [cytosol] + H+ [cytosol] + Nitrate [cytosol]. nitrate-transporting ATPase (EC 3.6.3.26, 7.3.2.e), encoded by MEVAN_RS02915.
- H+ [extracellular space] + HYXN [extracellular space] ⇌ H+ [cytosol] + HYXN [cytosol]. Hypoxanthine ion-coupled transport, encoded by MEVAN_RS08065.
- Sulfate [extracellular space] + H+ [extracellular space] ⇌ Sulfate [cytosol] + H+ [cytosol]. sulfate transport in via proton symport (EC 2.A.53.-.-), encoded by sulP [MEVAN_RS08665].
- O2 [extracellular space] ⇌ O2 [cytosol]. O2 transport via diffusion, no gene assigned.
- H2O [cytosol] + ATP [cytosol] + Vitamin B12 [extracellular space] → ADP [cytosol] + Phosphate [cytosol] + H+ [cytosol] + Vitamin B12 [cytosol]. Vitamin ABC transport, encoded by MEVAN_RS00660 and MEVAN_RS00670 and MEVAN_RS00675 and MEVAN_RS00665.
- H+ [extracellular space] + Uracil [extracellular space] ⇌ H+ [cytosol] + Uracil [cytosol]. Uracil permease (EC 2.A.40.-.-), encoded by MEVAN_RS07775.
- CO2 [extracellular space] ⇌ CO2 [cytosol]. CO2 transporter via diffusion, no gene assigned.
- NH3 [extracellular space] → NH3 [cytosol]. Ammonia transport via diffusion, no gene assigned.
- Cl- [extracellular space] → Cl- [cytosol]. chlorideion transport out via diffusion, no gene assigned.
- Zn2+ [extracellular space] + H+ [cytosol] + K+ [cytosol] → Zn2+ [cytosol] + H+ [extracellular space] + K+ [extracellular space]. ZN2t4, no gene assigned.
- H2O [cytosol] + ATP [cytosol] + Cu2+ [extracellular space] → ADP [cytosol] + Phosphate [cytosol] + Cu2+ [cytosol] + H+ [cytosol]. Copper transport via ABC system, encoded by MEVAN_RS06370 and MEVAN_RS02475.
- H2O [cytosol] + ATP [cytosol] + Cu2+ [cytosol] → ADP [cytosol] + Phosphate [cytosol] + Cu2+ [extracellular space] + H+ [cytosol]. Copper-transporting ATPase (EC 3.6.3.-, 3.6.3.4, 3.A.3.-.-), encoded by MEVAN_RS06370 and MEVAN_RS02475.
- H2O [cytosol] + ATP [cytosol] + Mg [extracellular space] → ADP [cytosol] + Phosphate [cytosol] + H+ [cytosol] + Mg [cytosol]. Mg2+-importing ATPase (EC 3.6.3.2, 7.2.2.m), no gene assigned.
- Mg [cytosol] ⇌ Mg [extracellular space]. magnesium transport in/out via permease (no H+) (EC 1.A.35.-.-), encoded by corA [MEVAN_RS08155].

Genes: MEVAN_RS06370, MEVAN_RS02475, MEVAN_RS08625, MEVAN_RS00285, MEVAN_RS00280, MEVAN_RS00275, MEVAN_RS00660, MEVAN_RS00675, MEVAN_RS00670, MEVAN_RS00665, MEVAN_RS07555, MEVAN_RS07785, MEVAN_RS08135, corA, MEVAN_RS02915, MEVAN_RS08065, sulP, MEVAN_RS07775